Organism: Mionectes macconnelli. Proteins placed by automatic annotation (unreviewed entries).

Other members. Genes: Th_0 (MIOMAC_R00565, A0A7K5JVT9)

Pathway: dopamine biosynthesis (catecholamine biosynthesis) in Mionectes macconnelli.
